Organism: Lotus japonicus
Source: MapMan bin assignment (PLAZA 5.0)

Genes assigned to this bin (3):
- Lj1g0002656
- Lj4g0022723
- Lj5g0009231

MapMan bin: Cell cycle organisation > mitosis and meiosis > meiotic recombination > DNA strand exchange > RPA presynaptic filament assembly factor complex > component RPA2
Identifier: 13.3.5.4.4.2
Parent bin: Cell cycle organisation > mitosis and meiosis > meiotic recombination > DNA strand exchange > RPA presynaptic filament assembly factor complex
